# Exopolysaccharide biosynthesis - Helicobacter hepaticus
KEGG pathway hhe00543
Organism: Helicobacter hepaticus (Prokaryotes > Bacteria > Campylobacterota > Helicobacter)
Derived from the reference map by orthology, which does not show that the pathway is active here.
Class: Metabolism > Glycan biosynthesis and metabolism

Genes
  cysE (HH_1234): serine acetyltransferase [K00640; EC 2.3.1.30]
  HH_1129: alginate O-acetyltransferase complex protein AlgI [K19294]
